Isopentenyl diphosphate biosynthesis via mevalonate pathway in Rhizopus microsporus ATCC 52813

Class: Isoprenoid biosynthesis. Proteins placed by automatic annotation (unreviewed entries).

Sub-pathway: isopentenyl diphosphate from (R)-mevalonate
Step 1 of 3: mevalonate kinase (EC 2.7.1.36). Genes: RHIMIDRAFT_207727 (A0A2G4SIQ4)
  (R)-mevalonate + ATP = (R)-5-phosphomevalonate + ADP + H(+) [RHEA:17065]
Step 2 of 3: phosphomevalonate kinase (EC 2.7.4.2). Genes: RHIMIDRAFT_241744 (A0A2G4SHI4)
  (R)-5-phosphomevalonate + ATP = (R)-5-diphosphomevalonate + ADP [RHEA:16341]
Step 3 of 3: diphosphomevalonate decarboxylase (EC 4.1.1.33). Genes: RHIMIDRAFT_206826 (A0A2G4SKB6)
  (R)-5-diphosphomevalonate + ATP = isopentenyl diphosphate + ADP + CO2 + phosphate [RHEA:23732]
